Pathway: Inositol phosphate metabolism - Olivibacter sp. LS-1
KEGG pathway oli00562
Organism: Olivibacter sp. LS-1 (Prokaryotes > Bacteria > Bacteroidota > Olivibacter)
The steps and any description are KEGG's general ones. This genome's genes are matched to them by orthology.
Class: Metabolism > Carbohydrate metabolism

## Reactions
* 1D-myo-Inositol 3-phosphate => myo-Inositol. 1D-myo-Inositol 3-phosphate + H2O <=> myo-Inositol + Orthophosphate (R01187, EC 3.1.3.25). Catalysed by myo-inositol-1(or 4)-monophosphatase: FKG96_15350.
* 1-Phosphatidyl-D-myo-inositol => Inositol 1-phosphate. 1-Phosphatidyl-D-myo-inositol + H2O <=> Inositol 1-phosphate + 1,2-Diacyl-sn-glycerol (R03332, EC 3.1.4.3). Catalysed by phospholipase C: FKG96_00145, FKG96_05785.
* Inositol 1-phosphate => myo-Inositol. Inositol 1-phosphate + H2O <=> myo-Inositol + Orthophosphate (R01185, EC 3.1.3.25). Catalysed by myo-inositol-1(or 4)-monophosphatase: FKG96_15350.
* Glycerone phosphate => D-Glyceraldehyde 3-phosphate. D-Glyceraldehyde 3-phosphate <=> Glycerone phosphate (R01015, EC 5.3.1.1). Catalysed by triosephosphate isomerase (TIM): FKG96_13025.
* myo-Inositol => D-Glucuronate. myo-Inositol + Oxygen <=> D-Glucuronate + H2O (R01184, EC 1.13.99.1). Catalysed by inositol oxygenase: FKG96_24535.
* myo-Inositol 4-phosphate => myo-Inositol. myo-Inositol 4-phosphate + H2O <=> myo-Inositol + Orthophosphate (R01186, EC 3.1.3.25). Catalysed by myo-inositol-1(or 4)-monophosphatase: FKG96_15350.
* Phytic acid => D-myo-Inositol 1,2,4,5,6-pentakisphosphate. Phytic acid + H2O <=> D-myo-Inositol 1,2,4,5,6-pentakisphosphate + Orthophosphate (R03371, EC 3.1.3.8). Catalysed by 3-phytase: FKG96_20980.
* D-Glucose 6-phosphate <=> 1D-myo-Inositol 3-phosphate (R07324, EC 5.5.1.4). Catalysed by myo-inositol-1-phosphate synthase: FKG96_23095.
